UDP-alpha-D-glucuronate biosynthesis in Notiomystis cincta

Class: Nucleotide-sugar biosynthesis. Proteins placed by automatic annotation (unreviewed entries).

Sub-pathway: UDP-alpha-D-glucuronate from UDP-alpha-D-glucose
Step 1 of 1: UDP-glucose 6-dehydrogenase (EC 1.1.1.22). Genes: Ugdh (NOTCIN_R11695, A0A7K6VFS5)
  UDP-alpha-D-glucose + 2 NAD(+) + H2O = UDP-alpha-D-glucuronate + 2 NADH + 3 H(+) [RHEA:23596]
